DTTP biosynthesis in Bartonella koehlerae C-29

Class: Pyrimidine metabolism. Proteins placed by automatic annotation (unreviewed entries).

Member: thymidylate synthase (EC 2.1.1.45). Genes: thyA (O9A_01201, A0A067WFA5)
  dUMP + (6R)-5,10-methylene-5,6,7,8-tetrahydrofolate = 7,8-dihydrofolate + dTMP [RHEA:12104]
